Organism: Rubellimicrobium rubrum. Proteins placed by automatic annotation (unreviewed entries).

Sub-pathway: phenylpyruvate from prephenate
Step 1 of 1: prephenate dehydratase (EC 4.2.1.51). Genes: FHG66_11495 (A0A5C4MUR8)
  prephenate + H(+) = 3-phenylpyruvate + CO2 + H2O [RHEA:21648]

Pathway: L-phenylalanine biosynthesis (amino-acid biosynthesis) in Rubellimicrobium rubrum.
